Erythritol degradation in Methylobacterium aquaticum

Class: Carbohydrate metabolism. Proteins placed by automatic annotation (unreviewed entries).

Member: L-erythrulose-1-phosphate isomerase (EC 5.3.1.33). Genes: tpiA (Maq22A_c02335, A0A0C6EV86), tpiA (VP06_23685, A0A0J6S8T0)
  L-erythrulose 1-phosphate = D-erythrulose 4-phosphate [RHEA:49588]
